A KEGG organism pathway
Organism: Clavibacter zhangzhiyongii (Prokaryotes > Bacteria > Actinomycetota > Clavibacter)
The steps and any description are KEGG's general ones. This genome's genes are matched to them by orthology.

Reaction sequence 1:
1. D-Fructose 6-phosphate <=> D-Mannose 6-phosphate. D-Mannose 6-phosphate <=> D-Fructose 6-phosphate (R00772, EC 5.3.1.8). Catalysed by mannose-6-phosphate isomerase: manA (H9X71_04760).
2. D-Mannose 6-phosphate <=> D-Mannose 1-phosphate (R01818, EC 5.4.2.8). Catalysed by phosphomannomutase: H9X71_04565, H9X71_04795.
3. D-Mannose 1-phosphate => GDP-mannose. GTP + D-Mannose 1-phosphate <=> Diphosphate + GDP-mannose (R00885, EC 2.7.7.13). Catalysed by mannose-1-phosphate guanylyltransferase: H9X71_04495.

Reaction sequence 2:
1. GDP-mannose => GDP-4-dehydro-6-deoxy-D-mannose. GDP-mannose <=> GDP-4-dehydro-6-deoxy-D-mannose + H2O (R00888, EC 4.2.1.47). Catalysed by GDPmannose 4,6-dehydratase: gmd (H9X71_07735).
2. GDP-4-dehydro-6-deoxy-D-mannose => GDP-L-fucose. GDP-L-fucose + NADP+ <=> GDP-4-dehydro-6-deoxy-D-mannose + NADPH + H+ (R05692, EC 1.1.1.271). Catalysed by GDP-L-fucose synthase: H9X71_07730.

Further reactions:
  D-Fructose => D-Fructose 6-phosphate. ATP + D-Fructose <=> ADP + D-Fructose 6-phosphate (R00760, EC 2.7.1.4). Catalysed by fructokinase: H9X71_14080.
  D-Fructose 6-phosphate => D-Fructose 1,6-bisphosphate. ATP + D-Fructose 6-phosphate <=> ADP + D-Fructose 1,6-bisphosphate (R00756, EC 2.7.1.11). Catalysed by ATP-dependent phosphofructokinase / diphosphate-dependent phosphofructokinase: H9X71_02660.
  D-Fructose 1,6-bisphosphate => D-Fructose 6-phosphate. D-Fructose 1,6-bisphosphate + H2O <=> D-Fructose 6-phosphate + Orthophosphate (R00762, EC 3.1.3.11). Catalysed by fructose-1,6-bisphosphatase II: glpX (H9X71_13580).
  D-Fructose 6-phosphate <=> D-Fructose 1,6-bisphosphate. Diphosphate + D-Fructose 6-phosphate <=> Orthophosphate + D-Fructose 1,6-bisphosphate (R00764, EC 2.7.1.90). Catalysed by ATP-dependent phosphofructokinase / diphosphate-dependent phosphofructokinase: H9X71_02660.
  D-Fructose 1,6-bisphosphate <=> D-Glyceraldehyde 3-phosphate. D-Fructose 1,6-bisphosphate <=> Glycerone phosphate + D-Glyceraldehyde 3-phosphate (R01068, EC 4.1.2.13). Catalysed by fructose-bisphosphate aldolase, class II: fbaA (H9X71_11235).
  D-Glyceraldehyde 3-phosphate <=> Glycerone phosphate (R01015, EC 5.3.1.1). Catalysed by triosephosphate isomerase (TIM): H9X71_03560, H9X71_08750.
  D-Fructose 1-phosphate <=> Glycerone phosphate + D-Glyceraldehyde (R02568, EC 4.1.2.13). Catalysed by fructose-bisphosphate aldolase, class II: fbaA.
  D-Fructose 1-phosphate => D-Fructose 1,6-bisphosphate. ATP + D-Fructose 1-phosphate <=> ADP + D-Fructose 1,6-bisphosphate (R13203, EC 2.7.1.56). Catalysed by 1-phosphofructokinase: H9X71_07195.
  D-Fructose => D-Fructose 1-phosphate. Protein N(pi)-phospho-L-histidine + D-Fructose <=> Protein histidine + D-Fructose 1-phosphate (R03232, EC 2.7.1.202). Catalysed by fructose PTS system EIIBC or EIIC component: H9X71_07200.
  alpha-D-Glucose <=> D-Fructose (R00878, EC 5.3.1.5). Catalysed by xylose isomerase: H9X71_04025.
  D-Sorbitol => alpha-D-Glucose. D-Sorbitol + Oxygen <=> alpha-D-Glucose + Hydrogen peroxide (R11620, EC 1.1.3.41). Catalysed by alditol oxidase: H9X71_10615.
  D-Allose 6-phosphate <=> D-Allulose 6-phosphate (R09030, EC 5.3.1.6). Catalysed by ribose 5-phosphate isomerase B: H9X71_03565, H9X71_06960.
  L-Fucose => L-Fucono-1,5-lactone. L-Fucose + NAD+ <=> L-Fucono-1,5-lactone + NADH + H+ (R08926, EC 1.1.1.122). Catalysed by D-threo-aldose 1-dehydrogenase: H9X71_05215.
  D-Mannitol 1-phosphate <=> D-Fructose 6-phosphate. D-Mannitol 1-phosphate + NAD+ <=> D-Fructose 6-phosphate + NADH + H+ (R00758, EC 1.1.1.17). Catalysed by mannitol-1-phosphate 5-dehydrogenase: H9X71_12905.
  D-Mannitol 1-phosphate <=> Mannitol. D-Mannitol 1-phosphate + H2O <=> Mannitol + Orthophosphate (R02167, EC 3.1.3.22). Catalysed by mannitol-1-/sugar-/sorbitol-6-phosphatase: H9X71_00695.
  Mannitol => D-Mannitol 1-phosphate. Protein N(pi)-phospho-L-histidine + Mannitol <=> Protein histidine + D-Mannitol 1-phosphate (R02704, EC 2.7.1.197). Catalysed by mannitol PTS system EIIA component: H9X71_08810, H9X71_12910; mannitol PTS system EIICBA or EIICB component: H9X71_12915.

This pathway is Fructose and mannose metabolism - Clavibacter zhangzhiyongii.
KEGG pathway czh00051
Class: Metabolism > Carbohydrate metabolism

Modules complete in this genome:
  GDP-L-Fuc biosynthesis, GDP-Man => GDP-L-Fuc (M01016)
  GDP-Man biosynthesis, Fru-6P => GDP-Man (M01000)
